A KEGG organism pathway
Organism: Methanoculleus submarinus (Prokaryotes > Archaea > Methanobacteriota > Methanoculleus)
Derived from the reference map by orthology, which does not show that the pathway is active here.

Reaction sequence 1 (genes listed for only part of it):
1. L-Aspartate => 4-Phospho-L-aspartate. ATP + L-Aspartate <=> ADP + 4-Phospho-L-aspartate (R00480, EC 2.7.2.4). Catalysed by aspartate kinase: OH143_07855.
2. 4-Phospho-L-aspartate => L-Aspartate 4-semialdehyde. L-Aspartate 4-semialdehyde + Orthophosphate + NADP+ <=> 4-Phospho-L-aspartate + NADPH + H+ (R02291, EC 1.2.1.11). Catalysed by aspartate-semialdehyde dehydrogenase: asd (OH143_01490).
3. L-Aspartate 4-semialdehyde <=> L-Homoserine. L-Homoserine + NAD+ <=> L-Aspartate 4-semialdehyde + NADH + H+ (R01773, EC 1.1.1.3). Catalysed by homoserine dehydrogenase: OH143_11580. Alternatively: L-Homoserine + NADP+ <=> L-Aspartate 4-semialdehyde + NADPH + H+ (R01775, EC 1.1.1.3). Catalysed by homoserine dehydrogenase: OH143_11580.
4. L-Homoserine => O-Phospho-L-homoserine. Reaction R01771. No gene is listed for this step.
5. O-Phospho-L-homoserine => L-Threonine. O-Phospho-L-homoserine + H2O <=> L-Threonine + Orthophosphate (R01466, EC 4.2.3.1). Catalysed by threonine synthase: thrC (OH143_10285).

Further reactions:
  Glycine <=> L-Serine. 5,10-Methylenetetrahydrofolate + Glycine + H2O <=> Tetrahydrofolate + L-Serine (R00945, EC 2.1.2.1). Catalysed by glycine hydroxymethyltransferase: OH143_03415.
  3-Phospho-D-glycerate <=> 3-Phosphonooxypyruvate. 3-Phospho-D-glycerate + NAD+ <=> 3-Phosphonooxypyruvate + NADH + H+ (R01513, EC 1.1.1.95). Catalysed by D-3-phosphoglycerate dehydrogenase / 2-oxoglutarate reductase: serA (OH143_03500).
  Betaine aldehyde => Betaine. Betaine aldehyde + NAD+ + H2O <=> Betaine + NADH + 2 H+ (R02565, EC 1.2.1.8). Catalysed by betaine-aldehyde dehydrogenase: OH143_00225.
  Betaine aldehyde => Betaine. Betaine aldehyde + NADP+ + H2O <=> Betaine + NADPH + 2 H+ (R02566, EC 1.2.1.8). Catalysed by betaine-aldehyde dehydrogenase: OH143_00225.
  Dihydrolipoylprotein => Lipoylprotein. Dihydrolipoylprotein + NAD+ <=> Lipoylprotein + NADH + H+ (R03815, EC 1.8.1.4). Catalysed by dihydrolipoyl dehydrogenase: OH143_09165.
  L-Serine => L-Tryptophan. L-Serine + Indoleglycerol phosphate <=> L-Tryptophan + D-Glyceraldehyde 3-phosphate + H2O (R02722, EC 4.2.1.20). Catalysed by tryptophan synthase alpha chain: trpA (OH143_07175); tryptophan synthase beta chain: trpB (OH143_07170); tryptophan synthase beta chain: OH143_07140.
  2-Phospho-D-glycerate <=> 3-Phospho-D-glycerate (R01518, EC 5.4.2.11, 5.4.2.12). Catalysed by 2,3-bisphosphoglycerate-dependent phosphoglycerate mutase: gpmA (OH143_11985); 2,3-bisphosphoglycerate-independent phosphoglycerate mutase: OH143_08820, OH143_10230.

Compounds on the reference map, across all species:
CO2; Ammonia; Pyruvate; Glycine; Glyoxylate; L-Aspartate; L-Serine; L-Tryptophan; L-Cysteine; Tetrahydrofolate; 2-Oxobutanoate; Choline; 5,10-Methylenetetrahydrofolate; Hydroxypyruvate; L-Threonine; 3-Phospho-D-glycerate; Sarcosine; D-Glycerate; L-Homoserine; Creatine; 5-Aminolevulinate; L-Aspartate 4-semialdehyde; Methylglyoxal; Betaine aldehyde; Guanidinoacetate; 2-Phospho-D-glycerate; Betaine; D-Serine; 1,3-Diaminopropane; O-Phospho-L-serine; N,N-Dimethylglycine; O-Phospho-L-homoserine; [Protein]-S8-aminomethyldihydrolipoyllysine; Aminoacetone; Lipoylprotein; L-Cystathionine; Phosphatidylserine; Dihydrolipoylprotein; 4-Phospho-L-aspartate; (R)-1-Aminopropan-2-ol; 3-Phosphonooxypyruvate; L-2,4-Diaminobutanoate; L-2-Amino-3-oxobutanoic acid; L-Allothreonine; Ectoine; N(gamma)-Acetyldiaminobutyrate; 5-Hydroxyectoine; N(alpha)-Acetyl-L-2,4-diaminobutyrate

Name of this pathway: Glycine, serine and threonine metabolism - Methanoculleus submarinus
KEGG pathway msum00260
Class: Metabolism > Amino acid metabolism

Serine is derived from 3-phospho-D-glycerate, an intermediate of glycolysis, and glycine is derived from serine. Threonine is an essential amino acid, which animals cannot synthesize. In bacteria and plants, threonine is derived from aspartate.

Related pathways:
  Glycolysis / Gluconeogenesis; Citrate cycle (TCA cycle); Purine metabolism; Alanine, aspartate and glutamate metabolism; Cysteine and methionine metabolism; Valine, leucine and isoleucine biosynthesis; Lysine biosynthesis; Arginine and proline metabolism; D-Amino acid metabolism; Glycerophospholipid metabolism; Pyruvate metabolism; Glyoxylate and dicarboxylate metabolism; Propanoate metabolism; Methane metabolism; Porphyrin metabolism; Sulfur metabolism
